# DOCK9
Organism: Homo sapiens

Predicted complexes listed under this subunit:
1. DOCK10, DOCK9 [hu.MAP2, hu.MAP3]